Propanoate degradation in Cryobacterium adonitolivorans

Class: Organic acid metabolism. Proteins placed by automatic annotation (unreviewed entries).

Member: aconitate hydratase (EC 4.2.1.3). Genes: acnA (E3O42_15825, A0A4R8W284)
  citrate = D-threo-isocitrate [RHEA:10336]
Member: methylisocitrate lyase (EC 4.1.3.30). Genes: prpB (E3O42_07085, A0A4R8W9E9)
  (2S,3R)-3-hydroxybutane-1,2,3-tricarboxylate = pyruvate + succinate [RHEA:16809]
Member: 3-isopropylmalate dehydratase (EC 4.2.1.33). Genes: leuC (E3O42_17590, A0A4R8VXP2)
  (2R,3S)-3-isopropylmalate = (2S)-2-isopropylmalate [RHEA:32287]
